Organism: Homo sapiens

Predicted complexes listed under this subunit:
[this subunit], STYXL2 [hu.MAP3]

Subunit: TBC1D8